Phosphate bond hydrolysis by NUDT proteins

Organism: Saccharomyces cerevisiae
Source: Reactome R-SCE-2393930; GO: nucleobase-containing small molecule metabolic process (GO:0055086)

Inferred computationally, by protein orthology, from the curated human pathway; names of forms and residue numbers follow that pathway's proteins.

PMID: 20385596, 12427752, 12948489, 15581572, 16378245, 22556419

Parent pathway: Purine catabolism

Steps:

(1) Cytosolic NUDT5 hydrolyses ADP-ribose to R5P and AMP
ADP-D-ribose + H2O -> 2 H+ + R5P + AMP
Takes place in: cytosol
Enzyme or catalyst: NUDT5 dimer, ADP-ribose diphosphatase activity (active unit: NUDT5 (YSA1)) (EC 3.6.1.13)
Where:
  R5P = D-ribofuranose 5-phosphate(2-)
  NUDT5 dimer = complex of 6 Mg2+, 2 NUDT5 (YSA1)
PMID: 21389046, 18462755, 17052728

Participating genes (1): YSA1